Organism: Galdieria sulphuraria
Source: MapMan bin assignment (Mercator4 X4, Ensembl Plants 39)

Genes assigned to this bin (3):
- Gasu_01160 (serine--glyoxylate transaminase)
- Gasu_04830 (alanine--glyoxylate transaminase / serine--pyruvate aminotransferase)
- Gasu_31580 (alanine--glyoxylate transaminase / serine--pyruvate aminotransferase)

MapMan bin: Amino acid metabolism > biosynthesis > aspartate family > asparagine > asparagine aminotransaminase
Identifier: 4.1.2.1.3
Parent bin: Amino acid metabolism > biosynthesis > aspartate family > asparagine
